Organism: Oryza barthii
Source: PlantRegMap
Method: promoter scan with the factor's binding motif, no further support

Genes with the motif in their promoter (467):
OBART06G20100, OBART01G04680, OBART05G14010, OBART07G01540, OBART10G02660, EPlOBAG00000001393, OBART11G07050, OBART09G13170, OBART02G13950, OBART04G13880, OBART04G02700, OBART11G02830, OBART04G02810, EPlOBAG00000001501, OBART06G14170, OBART02G03510, OBART01G07310, OBART05G21610, OBART09G04650, OBART04G27380, OBART04G25360, EPlOBAG00000001164, OBART04G28350, OBART02G38150, OBART09G02360,
OBART01G26490, OBART04G22350, EPlOBAG00000001543, OBART12G00350, OBART11G04200, OBART10G13110, OBART03G19190, OBART09G02120, OBART09G02390, OBART09G03790, OBART01G15730, OBART12G16360, OBART08G07030, OBART05G08110, OBART02G37350, EPlOBAG00000002077, OBART07G27220, OBART03G12320, OBART11G11160, OBART08G09090, OBART01G18090, OBART06G10550, OBART11G22120, EPlOBAG00000000054, OBART10G01770,
OBART03G03140, OBART10G02670, OBART02G02500, OBART08G18230, OBART05G04230, EPlOBAG00000001116, EPlOBAG00000000099, OBART01G39850, OBART11G06920, OBART07G01980, EPlOBAG00000000507, EPlOBAG00000001112, OBART01G36110, OBART10G00640, OBART02G13020, OBART05G10580, EPlOBAG00000001145, OBART03G06800, OBART03G22250, OBART06G15420, EPlOBAG00000002619, OBART03G08040, OBART03G06520, OBART03G06160, OBART01G08470,
OBART05G07750, EPlOBAG00000000845, OBART07G14910, OBART03G28200, OBART12G00970, OBART04G02890, OBART04G09790, OBART06G27220, OBART04G02980, OBART01G06250, OBART04G24120, OBART11G09990, OBART06G23740, OBART02G36390, OBART08G06080, EPlOBAG00000000986, OBART10G10570, OBART09G05090, EPlOBAG00000000372, OBART01G16430, EPlOBAG00000000715, OBART12G12520, OBART02G03990, OBART05G16440, OBART02G11970,
EPlOBAG00000002076, OBART08G16350, OBART09G06180, OBART07G06770, OBART05G16750, EPlOBAG00000001270, OBART06G24930, OBART11G11230, OBART02G09550, OBART04G23440, OBART08G02760, OBART11G01880, OBART01G14540, OBART11G04550, OBART05G09570, OBART07G05450, EPlOBAG00000002664, OBART09G19250, OBART09G14340, OBART08G09140, EPlOBAG00000001511, OBART02G00410, OBART02G07790, OBART08G09690, OBART01G34740,
EPlOBAG00000002127, OBART04G09760, EPlOBAG00000000829, OBART06G10510, OBART01G07200, OBART02G21530, OBART09G05620, OBART03G31390, OBART01G02430, OBART04G26390, OBART03G13530, OBART08G07840, OBART06G18380, OBART03G01760, OBART02G15770, OBART12G05750, EPlOBAG00000001507, OBART09G08190, OBART11G08380, EPlOBAG00000000348, OBART07G19680, OBART09G11680, OBART01G06480, OBART05G08000, OBART07G05940,
EPlOBAG00000002101, OBART07G11870, OBART03G29890, OBART12G14750, OBART01G28130, OBART07G07290, EPlOBAG00000000482, OBART03G32940, OBART08G11510, OBART11G10620, OBART04G16890, OBART02G15510, OBART07G00820, OBART03G31710, OBART01G07880, OBART06G01160, OBART07G11590, OBART03G26590, OBART11G13760, OBART11G07350, OBART09G15600, OBART01G26690, OBART06G15750, OBART03G40090, OBART01G30870,
OBART02G36940, OBART08G11300, OBART01G35850, EPlOBAG00000000499, OBART05G15180, OBART05G17350, OBART11G22090, OBART09G20280, OBART11G20590, OBART12G01590, OBART07G19830, OBART11G12130, OBART04G29790, EPlOBAG00000002083, OBART08G07020, EPlOBAG00000001271, OBART09G14100, OBART10G00710, OBART03G18070, EPlOBAG00000002075, OBART12G15230, OBART04G05760, OBART06G10470, OBART12G04210, OBART06G06850,
OBART02G29950, OBART11G12120, OBART12G15160, OBART01G40330, OBART05G22860, EPlOBAG00000001184, OBART11G10250, OBART10G16840, OBART09G08400, OBART11G20890, OBART10G05730, OBART11G23280, OBART02G04880, OBART04G19370, OBART10G00650, OBART09G05740, EPlOBAG00000002404, EPlOBAG00000000055, OBART11G23870, OBART04G01880, OBART07G14930, OBART01G17550, EPlOBAG00000002102, EPlOBAG00000000100, OBART06G03100,
EPlOBAG00000001029, OBART02G34410, OBART10G06420, OBART01G39880, OBART06G02020, OBART11G18130, OBART06G07690, OBART04G07000, OBART08G12430, OBART03G11620, OBART05G23870, OBART11G22260, EPlOBAG00000000781, OBART06G06520, EPlOBAG00000002609, OBART01G11540, OBART01G15070, OBART05G08770, OBART04G27060, OBART11G05640, OBART02G29200, OBART03G35330, OBART01G43700, OBART01G09540, OBART04G04230,
OBART04G20150, OBART07G12160, OBART07G11030, OBART10G16190, OBART02G38320, OBART05G25490, OBART01G17910, OBART01G36170, OBART08G12620, OBART04G06490, OBART05G27780, OBART06G00790, OBART06G13180, OBART06G12030, OBART02G21300, OBART11G04660, OBART11G16940, EPlOBAG00000000725, OBART04G08890, OBART04G05160, OBART01G09220, OBART06G03400, OBART07G24090, OBART04G23930, OBART03G39970,
OBART11G16650, OBART03G05690, OBART12G12500, OBART08G04060, OBART09G02730, OBART12G09520, OBART11G19080, OBART10G03440, EPlOBAG00000001946, OBART03G21320, OBART10G09730, OBART02G25880, OBART11G08790, OBART01G27750, OBART09G04130, EPlOBAG00000001509, OBART07G11490, OBART12G19620, OBART04G13660, EPlOBAG00000000496, OBART01G22970, OBART05G08310, OBART06G00430, OBART07G04270, OBART05G07090,
OBART03G04430, OBART01G16330, OBART09G04740, OBART06G02450, OBART02G30490, OBART05G05770, OBART11G06110, OBART03G22610, OBART07G00830, OBART11G15090, OBART04G02360, OBART07G17360, OBART03G15120, OBART02G27770, OBART07G10370, OBART02G03190, OBART08G11900, OBART06G20370, EPlOBAG00000002614, OBART03G27080, OBART04G14780, OBART12G11730, OBART08G15060, OBART07G24640, OBART05G15190,
OBART04G27050, EPlOBAG00000000500, OBART11G12880, OBART11G18850, OBART12G03120, OBART06G05340, OBART07G08970, OBART04G02530, OBART02G01310, OBART10G09490, OBART03G35870, OBART08G03990, EPlOBAG00000002751, OBART10G13240, OBART05G08790, EPlOBAG00000002108, OBART12G09860, EPlOBAG00000000132, OBART11G12690, OBART01G00610, OBART06G19220, OBART10G12440, OBART12G12810, OBART06G28360, OBART07G17070,
OBART05G02020, OBART10G08300, EPlOBAG00000000102, EPlOBAG00000001939, OBART07G06670, OBART07G25610, EPlOBAG00000001508, OBART03G19630, OBART08G00700, OBART12G11980, EPlOBAG00000001233, OBART02G04870, OBART06G10480, OBART02G33570, EPlOBAG00000000360, OBART06G00340, OBART07G07370, OBART05G14030, OBART08G07880, OBART11G20040, OBART01G22470, OBART10G14760, EPlOBAG00000000492, OBART03G16770, OBART07G17390,
OBART03G15210, OBART07G17680, OBART04G28210, OBART03G02270, OBART02G10460, OBART01G38640, EPlOBAG00000002207, OBART01G08990, OBART02G36570, OBART12G08640, EPlOBAG00000000508, OBART08G00340, EPlOBAG00000000475, OBART01G45680, OBART09G12070, OBART10G05960, OBART10G07020, OBART11G10760, OBART11G13800, OBART07G10870, EPlOBAG00000000498, OBART01G43010, OBART04G19550, OBART12G01020, OBART06G15470,
OBART09G02740, OBART08G21010, OBART09G06900, OBART03G21080, EPlOBAG00000002562, OBART08G09480, OBART11G17650, OBART08G01050, OBART07G22000, OBART11G20690, OBART05G14670, OBART03G11610, OBART05G09640, OBART06G14270, EPlOBAG00000001499, OBART06G08950, OBART04G17260, OBART10G00150, OBART06G10990, OBART07G12220, OBART06G15490, OBART05G02330, OBART10G18920, OBART12G02790, OBART03G40390,
OBART10G05740, OBART06G01520, OBART01G32500, OBART02G26240, OBART07G12460, OBART03G35430, OBART11G10680, OBART10G02020, OBART05G06730, OBART07G26310, EPlOBAG00000002100, OBART01G14290, OBART03G07090, OBART02G37610, OBART06G23930, OBART03G26360, OBART05G17720, OBART05G06380, OBART01G16830, OBART02G34730, OBART12G08460, OBART10G11330, OBART01G43620, OBART08G14090, OBART12G07550,
OBART01G17900, EPlOBAG00000001041, OBART03G11770, EPlOBAG00000002147, OBART10G18940, OBART01G37130, OBART05G15170, OBART09G03210, OBART11G16670, EPlOBAG00000000826, OBART04G18880, OBART01G15480, OBART03G26120, OBART11G04020, OBART12G02560, OBART05G24490, OBART03G19220

Regulon: OBART12G04190 targets
